A KEGG organism pathway
Organism: Mycoplasmopsis citelli (Prokaryotes > Bacteria > Mycoplasmatota > Mycoplasmopsis)
The steps and any description are KEGG's general ones. This genome's genes are matched to them by orthology.
Only part of this genome's gene assignments is listed here.

## Reaction sequence 1 (genes listed for only part of it)
1) Ascorbate => L-Ascorbate 6-phosphate. Protein N(pi)-phospho-L-histidine + Ascorbate <=> Protein histidine + L-Ascorbate 6-phosphate (R07671, EC 2.7.1.194). Catalysed by ascorbate PTS system EIIA or EIIAB component: ulaC_1 (NCTC10181_00031), ulaC_2 (NCTC10181_00537); ascorbate PTS system EIIB component: MCYN0235 (NCTC10181_00030), MCYN0266 (NCTC10181_00538); ascorbate PTS system EIIC component: ulaA_1 (NCTC10181_00029), ulaA_2 (NCTC10181_00539).
2) L-Ascorbate 6-phosphate => 3-Dehydro-L-gulonate 6-phosphate. Reaction R07677.
3) 3-Dehydro-L-gulonate 6-phosphate => L-Xylulose 5-phosphate. 3-Dehydro-L-gulonate 6-phosphate + H+ <=> L-Xylulose 5-phosphate + CO2 (R07125, EC 4.1.1.85). Catalysed by 3-dehydro-L-gulonate-6-phosphate decarboxylase: ulaD (NCTC10181_00032).
4) L-Xylulose 5-phosphate => L-Ribulose 5-phosphate. L-Ribulose 5-phosphate <=> L-Xylulose 5-phosphate (R03244, EC 5.1.3.22). Catalysed by L-ribulose-5-phosphate 3-epimerase: ulaE (NCTC10181_00033).
5) L-Ribulose 5-phosphate <=> D-Xylulose 5-phosphate (R05850, EC 5.1.3.4). Catalysed by L-ribulose-5-phosphate 4-epimerase: araD (NCTC10181_00034).

## Further reactions
D-Glucuronolactone <=> D-Glucarate. D-Glucuronolactone + NAD+ + 2 H2O <=> D-Glucarate + NADH + H+ (R02957, EC 1.2.1.3). Catalysed by aldehyde dehydrogenase (NAD+): calB (NCTC10181_00566).
2,5-Dioxopentanoate <=> 2-Oxoglutarate. 2,5-Dioxopentanoate + NADP+ + H2O <=> 2-Oxoglutarate + NADPH + H+ (R00264, EC 1.2.1.3). Catalysed by aldehyde dehydrogenase (NAD+): calB.

The pathway described above: Ascorbate and aldarate metabolism - Mycoplasmopsis citelli
KEGG pathway mcit00053
Class: Metabolism > Carbohydrate metabolism
